Organism: Marinobacter vinifirmus. Proteins placed by automatic annotation (unreviewed entries).

Sub-pathway: (S)-malate from isocitrate
Step 2 of 2: malate synthase (EC 2.3.3.9). Genes: glcB (B9Q17_04675, A0A7Z1IP38)
  glyoxylate + acetyl-CoA + H2O = (S)-malate + CoA + H(+) [RHEA:18181]

Pathway: glyoxylate cycle (carbohydrate metabolism) in Marinobacter vinifirmus.
